Pathway: Carbon fixation pathways in prokaryotes - Chlamydia poikilotherma
KEGG pathway chla00720
Organism: Chlamydia poikilotherma (Prokaryotes > Bacteria > Chlamydiota > Chlamydia)
Projected from a reference pathway through KEGG orthologs, so not all of it need apply to this organism.
Class: Metabolism > Energy metabolism

Reactions
* Acetyl-CoA => Malonyl-CoA. ATP + Acetyl-CoA + HCO3- <=> ADP + Orthophosphate + Malonyl-CoA (R00742, EC 6.4.1.2). Catalysed by acetyl-CoA carboxylase, biotin carboxylase subunit: accC (C834K_0582); acetyl-CoA carboxylase carboxyl transferase subunit alpha: accA (C834K_0402); acetyl-CoA carboxylase carboxyl transferase subunit beta: accD (C834K_0367); acetyl-CoA carboxylase biotin carboxyl carrier protein: accB (C834K_0581).
* Succinate <=> Fumarate. Quinone + Succinate <=> Hydroquinone + Fumarate (R02164, EC 1.3.5.1). Catalysed by succinate dehydrogenase flavoprotein subunit: frdA (C834K_0997); succinate dehydrogenase iron-sulfur subunit: frdB (C834K_0996); succinate dehydrogenase cytochrome b subunit: C834K_0998.
* Fumarate <=> (S)-Malate. (S)-Malate <=> Fumarate + H2O (R01082, EC 4.2.1.2). Catalysed by fumarate hydratase, class II: fumC (C834K_0770).
* Oxaloacetate => (S)-Malate. (S)-Malate + NAD+ <=> Oxaloacetate + NADH + H+ (R00342, EC 1.1.1.37). Catalysed by malate dehydrogenase: mdh (C834K_0755).
* Succinate => Succinyl-CoA. ATP + Succinate + CoA <=> ADP + Orthophosphate + Succinyl-CoA (R00405, EC 6.2.1.5). Catalysed by succinyl-CoA synthetase alpha subunit: sucD (C834K_0807); succinyl-CoA synthetase beta subunit: sucC (C834K_0808).
* 10-Formyltetrahydrofolate => 5,10-Methenyltetrahydrofolate. 5,10-Methenyltetrahydrofolate + H2O <=> 10-Formyltetrahydrofolate + H+ (R01655, EC 3.5.4.9). Catalysed by methylenetetrahydrofolate dehydrogenase (NADP+) / methenyltetrahydrofolate cyclohydrolase: folD (C834K_0473).
* 5,10-Methenyltetrahydrofolate => 5,10-Methylenetetrahydrofolate. 5,10-Methylenetetrahydrofolate + NADP+ <=> 5,10-Methenyltetrahydrofolate + NADPH (R01220, EC 1.5.1.5). Catalysed by methylenetetrahydrofolate dehydrogenase (NADP+) / methenyltetrahydrofolate cyclohydrolase: folD.
